SapurV1A.1153s0060 targets (part 1 of 2)
Salix purpurea, PlantRegMap

Method: promoter scan with the factor's binding motif, no further support

Genes with the motif in their promoter (2036):
SapurV1A.0231s0160, SapurV1A.0494s0100, SapurV1A.0061s0080, SapurV1A.0522s0050, SapurV1A.0424s0010, SapurV1A.0354s0170, SapurV1A.2555s0020, SapurV1A.2388s0030, SapurV1A.0088s0130, SapurV1A.0059s0390, SapurV1A.1266s0100, SapurV1A.0949s0070, SapurV1A.0495s0010, SapurV1A.0330s0220, SapurV1A.3154s0010, SapurV1A.1449s0030, SapurV1A.0302s0260, SapurV1A.0186s0230, SapurV1A.0705s0160, SapurV1A.0289s0340, SapurV1A.1148s0080, SapurV1A.0540s0110, SapurV1A.0658s0050, SapurV1A.0925s0130, SapurV1A.0225s0250,
SapurV1A.0402s0190, SapurV1A.0658s0010, SapurV1A.0606s0120, SapurV1A.0070s0380, SapurV1A.0751s0180, SapurV1A.0984s0070, SapurV1A.0047s0150, SapurV1A.0587s0010, SapurV1A.0357s0170, SapurV1A.0183s0220, SapurV1A.0649s0140, SapurV1A.1656s0020, SapurV1A.1221s0040, SapurV1A.1342s0110, SapurV1A.1129s0080, SapurV1A.0001s0310, SapurV1A.0005s1180, SapurV1A.0306s0090, SapurV1A.0588s0160, SapurV1A.0893s0070, SapurV1A.0554s0030, SapurV1A.0901s0080, SapurV1A.0368s0180, SapurV1A.0495s0050, SapurV1A.0031s0050,
SapurV1A.0201s0030, SapurV1A.0147s0410, SapurV1A.0204s0210, SapurV1A.0850s0070, SapurV1A.0378s0250, SapurV1A.0228s0180, SapurV1A.0097s0200, SapurV1A.0116s0060, SapurV1A.0345s0120, SapurV1A.1022s0020, SapurV1A.0391s0200, SapurV1A.0187s0230, SapurV1A.1692s0010, SapurV1A.1301s0030, SapurV1A.0494s0040, SapurV1A.0187s0360, SapurV1A.0096s0280, SapurV1A.0009s0200, SapurV1A.0185s0280, SapurV1A.1603s0070, SapurV1A.0454s0090, SapurV1A.0952s0070, SapurV1A.1333s0020, SapurV1A.0043s0300, SapurV1A.0164s0450,
SapurV1A.1627s0010, SapurV1A.1532s0060, SapurV1A.0056s0790, SapurV1A.0103s0280, SapurV1A.3385s0010, SapurV1A.0004s0220, SapurV1A.6111s0010, SapurV1A.0071s0020, SapurV1A.0031s0140, SapurV1A.0119s0190, SapurV1A.0482s0170, SapurV1A.1573s0050, SapurV1A.0921s0030, SapurV1A.0081s0450, SapurV1A.0504s0110, SapurV1A.0348s0370, SapurV1A.1617s0060, SapurV1A.1820s0050, SapurV1A.3298s0010, SapurV1A.1458s0010, SapurV1A.0348s0220, SapurV1A.0004s1160, SapurV1A.0976s0130, SapurV1A.0087s0220, SapurV1A.0477s0040,
SapurV1A.0033s0550, SapurV1A.0854s0090, SapurV1A.0953s0030, SapurV1A.0004s0330, SapurV1A.0072s0620, SapurV1A.0601s0130, SapurV1A.0164s0300, SapurV1A.0359s0270, SapurV1A.1153s0020, SapurV1A.0045s0030, SapurV1A.0311s0060, SapurV1A.0648s0130, SapurV1A.3073s0010, SapurV1A.0208s0060, SapurV1A.0398s0030, SapurV1A.0517s0090, SapurV1A.2474s0010, SapurV1A.0311s0220, SapurV1A.0167s0210, SapurV1A.0363s0160, SapurV1A.0657s0190, SapurV1A.0975s0030, SapurV1A.0216s0210, SapurV1A.2048s0030, SapurV1A.0004s0590,
SapurV1A.0279s0340, SapurV1A.5418s0010, SapurV1A.0761s0100, SapurV1A.0338s0330, SapurV1A.0064s0370, SapurV1A.0323s0180, SapurV1A.0356s0330, SapurV1A.0604s0180, SapurV1A.0755s0090, SapurV1A.0392s0090, SapurV1A.0871s0010, SapurV1A.0320s0140, SapurV1A.2294s0030, SapurV1A.0190s0220, SapurV1A.0317s0070, SapurV1A.0014s0560, SapurV1A.0051s0260, SapurV1A.0134s0160, SapurV1A.0388s0150, SapurV1A.0010s0210, SapurV1A.0023s0680, SapurV1A.0283s0310, SapurV1A.0232s0110, SapurV1A.0592s0050, SapurV1A.4356s0010,
SapurV1A.0828s0010, SapurV1A.0283s0210, SapurV1A.0378s0210, SapurV1A.0256s0210, SapurV1A.1385s0040, SapurV1A.0850s0170, SapurV1A.0095s0200, SapurV1A.0208s0200, SapurV1A.0022s0660, SapurV1A.0599s0050, SapurV1A.0174s0060, SapurV1A.0089s0240, SapurV1A.1798s0020, SapurV1A.7809s0010, SapurV1A.1089s0050, SapurV1A.0863s0180, SapurV1A.0136s0100, SapurV1A.0050s0150, SapurV1A.0024s0490, SapurV1A.0180s0150, SapurV1A.0507s0060, SapurV1A.3517s0030, SapurV1A.0239s0080, SapurV1A.0308s0180, SapurV1A.0301s0160,
SapurV1A.0939s0090, SapurV1A.0006s1060, SapurV1A.0151s0140, SapurV1A.1482s0050, SapurV1A.0278s0090, SapurV1A.0601s0140, SapurV1A.0353s0010, SapurV1A.0014s0870, SapurV1A.2813s0010, SapurV1A.0092s0120, SapurV1A.2292s0040, SapurV1A.0096s0030, SapurV1A.0773s0160, SapurV1A.0702s0090, SapurV1A.0550s0040, SapurV1A.0822s0080, SapurV1A.1244s0060, SapurV1A.0408s0210, SapurV1A.0525s0130, SapurV1A.2760s0010, SapurV1A.0576s0040, SapurV1A.0266s0400, SapurV1A.0113s0210, SapurV1A.0668s0080, SapurV1A.0196s0200,
SapurV1A.0304s0210, SapurV1A.0272s0130, SapurV1A.0052s0460, SapurV1A.0413s0110, SapurV1A.0273s0050, SapurV1A.0019s0990, SapurV1A.1085s0110, SapurV1A.0135s0180, SapurV1A.0342s0030, SapurV1A.0166s0210, SapurV1A.0192s0370, SapurV1A.0660s0160, SapurV1A.3067s0010, SapurV1A.1937s0010, SapurV1A.0466s0110, SapurV1A.2536s0010, SapurV1A.0036s0570, SapurV1A.0220s0520, SapurV1A.0559s0090, SapurV1A.0520s0100, SapurV1A.3468s0020, SapurV1A.0248s0390, SapurV1A.0952s0080, SapurV1A.0001s1950, SapurV1A.2445s0010,
SapurV1A.0061s0610, SapurV1A.0954s0100, SapurV1A.0063s0630, SapurV1A.1741s0020, SapurV1A.0024s0620, SapurV1A.0942s0110, SapurV1A.1136s0040, SapurV1A.1168s0070, SapurV1A.5233s0010, SapurV1A.0782s0020, SapurV1A.0229s0360, SapurV1A.0896s0010, SapurV1A.2129s0020, SapurV1A.0023s0200, SapurV1A.3737s0010, SapurV1A.0484s0150, SapurV1A.3661s0010, SapurV1A.0770s0080, SapurV1A.2740s0010, SapurV1A.1085s0070, SapurV1A.0456s0090, SapurV1A.1304s0100, SapurV1A.1338s0020, SapurV1A.0229s0230, SapurV1A.0451s0040,
SapurV1A.1962s0010, SapurV1A.0186s0400, SapurV1A.0822s0050, SapurV1A.0971s0110, SapurV1A.0017s1040, SapurV1A.0368s0390, SapurV1A.0215s0440, SapurV1A.1311s0090, SapurV1A.0942s0090, SapurV1A.0202s0040, SapurV1A.0253s0150, SapurV1A.3584s0010, SapurV1A.1143s0010, SapurV1A.2815s0020, SapurV1A.0820s0100, SapurV1A.0020s0430, SapurV1A.0249s0220, SapurV1A.0043s0330, SapurV1A.0271s0180, SapurV1A.1553s0020, SapurV1A.0329s0010, SapurV1A.0506s0140, SapurV1A.0231s0100, SapurV1A.0373s0040, SapurV1A.0601s0250,
SapurV1A.2516s0040, SapurV1A.8546s0010, SapurV1A.0203s0290, SapurV1A.0035s0490, SapurV1A.0255s0130, SapurV1A.0263s0190, SapurV1A.0256s0250, SapurV1A.3693s0010, SapurV1A.0052s0280, SapurV1A.0400s0170, SapurV1A.0459s0100, SapurV1A.0463s0160, SapurV1A.5003s0010, SapurV1A.2810s0040, SapurV1A.4668s0020, SapurV1A.2897s0020, SapurV1A.0114s0260, SapurV1A.0014s0550, SapurV1A.0338s0270, SapurV1A.0575s0100, SapurV1A.3281s0020, SapurV1A.0036s0390, SapurV1A.2539s0020, SapurV1A.0690s0100, SapurV1A.0073s0380,
SapurV1A.0055s0230, SapurV1A.0950s0010, SapurV1A.0054s0330, SapurV1A.0278s0290, SapurV1A.0177s0170, SapurV1A.0166s0400, SapurV1A.0024s0880, SapurV1A.0321s0160, SapurV1A.0110s0100, SapurV1A.0051s0420, SapurV1A.0388s0210, SapurV1A.0387s0180, SapurV1A.3957s0020, SapurV1A.0264s0370, SapurV1A.0361s0260, SapurV1A.0267s0150, SapurV1A.1555s0030, SapurV1A.1900s0020, SapurV1A.0534s0010, SapurV1A.0249s0080, SapurV1A.2538s0010, SapurV1A.0321s0210, SapurV1A.0264s0480, SapurV1A.1156s0150, SapurV1A.0107s0060,
SapurV1A.0039s0250, SapurV1A.0855s0020, SapurV1A.0272s0180, SapurV1A.0602s0030, SapurV1A.0124s0020, SapurV1A.0089s0410, SapurV1A.0811s0120, SapurV1A.0805s0080, SapurV1A.1007s0040, SapurV1A.0018s0320, SapurV1A.0111s0290, SapurV1A.0028s0460, SapurV1A.0275s0070, SapurV1A.0959s0020, SapurV1A.0634s0040, SapurV1A.0822s0110, SapurV1A.0289s0210, SapurV1A.6102s0010, SapurV1A.0142s0320, SapurV1A.0009s0350, SapurV1A.6501s0010, SapurV1A.1202s0090, SapurV1A.0120s0110, SapurV1A.0494s0120, SapurV1A.0152s0250,
SapurV1A.2188s0030, SapurV1A.0714s0010, SapurV1A.0024s0120, SapurV1A.0280s0190, SapurV1A.0854s0060, SapurV1A.0017s1020, SapurV1A.0839s0010, SapurV1A.0165s0130, SapurV1A.1571s0080, SapurV1A.0572s0030, SapurV1A.0118s0550, SapurV1A.0029s0200, SapurV1A.0095s0450, SapurV1A.1888s0030, SapurV1A.1105s0100, SapurV1A.0356s0200, SapurV1A.0086s0090, SapurV1A.0524s0160, SapurV1A.1287s0020, SapurV1A.1365s0110, SapurV1A.0248s0240, SapurV1A.0400s0260, SapurV1A.0250s0260, SapurV1A.0115s0370, SapurV1A.0168s0380,
SapurV1A.0147s0290, SapurV1A.0155s0360, SapurV1A.0896s0130, SapurV1A.0180s0370, SapurV1A.0063s0360, SapurV1A.0052s0450, SapurV1A.0395s0190, SapurV1A.1573s0070, SapurV1A.0389s0050, SapurV1A.0088s0080, SapurV1A.0005s1070, SapurV1A.0083s0280, SapurV1A.6297s0010, SapurV1A.1328s0030, SapurV1A.0321s0080, SapurV1A.0227s0290, SapurV1A.0119s0270, SapurV1A.0037s0480, SapurV1A.0086s0540, SapurV1A.0712s0010, SapurV1A.0617s0060, SapurV1A.0128s0010, SapurV1A.1328s0070, SapurV1A.4388s0020, SapurV1A.0028s0160,
SapurV1A.2588s0020, SapurV1A.0637s0060, SapurV1A.0159s0310, SapurV1A.0059s0050, SapurV1A.0096s0440, SapurV1A.0226s0010, SapurV1A.0172s0310, SapurV1A.0216s0370, SapurV1A.0042s0780, SapurV1A.0243s0070, SapurV1A.0315s0080, SapurV1A.0203s0260, SapurV1A.2288s0010, SapurV1A.0469s0170, SapurV1A.0277s0190, SapurV1A.1982s0020, SapurV1A.0487s0190, SapurV1A.0055s0360, SapurV1A.1636s0050, SapurV1A.0326s0240, SapurV1A.0009s1290, SapurV1A.0260s0210, SapurV1A.0108s0030, SapurV1A.1023s0060, SapurV1A.1668s0050,
SapurV1A.7879s0010, SapurV1A.0333s0310, SapurV1A.0107s0200, SapurV1A.1386s0050, SapurV1A.2114s0020, SapurV1A.0354s0050, SapurV1A.0170s0090, SapurV1A.2389s0020, SapurV1A.0034s0250, SapurV1A.0103s0110, SapurV1A.0561s0270, SapurV1A.0307s0040, SapurV1A.0184s0330, SapurV1A.0029s0550, SapurV1A.0948s0040, SapurV1A.1412s0140, SapurV1A.0501s0160, SapurV1A.0643s0030, SapurV1A.0465s0080, SapurV1A.0445s0200, SapurV1A.1095s0010, SapurV1A.0044s0030, SapurV1A.0210s0170, SapurV1A.0101s0260, SapurV1A.0233s0190,
SapurV1A.0271s0020, SapurV1A.1539s0040, SapurV1A.2292s0060, SapurV1A.0147s0030, SapurV1A.0565s0020, SapurV1A.1469s0020, SapurV1A.0123s0160, SapurV1A.1531s0010, SapurV1A.2236s0020, SapurV1A.0905s0030, SapurV1A.0169s0240, SapurV1A.0811s0080, SapurV1A.1069s0080, SapurV1A.0920s0210, SapurV1A.0043s0140, SapurV1A.2664s0040, SapurV1A.0047s0470, SapurV1A.6112s0010, SapurV1A.0092s0360, SapurV1A.0281s0120, SapurV1A.0208s0010, SapurV1A.0861s0110, SapurV1A.0765s0070, SapurV1A.0643s0200, SapurV1A.1230s0070,
SapurV1A.0025s0020, SapurV1A.0019s1110, SapurV1A.0810s0190, SapurV1A.0019s1060, SapurV1A.4120s0010, SapurV1A.0218s0310, SapurV1A.0450s0160, SapurV1A.1292s0030, SapurV1A.0090s0010, SapurV1A.0132s0050, SapurV1A.0670s0030, SapurV1A.0302s0310, SapurV1A.0218s0520, SapurV1A.0361s0230, SapurV1A.4547s0010, SapurV1A.0533s0090, SapurV1A.0092s0450, SapurV1A.1011s0050, SapurV1A.0494s0160, SapurV1A.1550s0020, SapurV1A.0423s0040, SapurV1A.0391s0220, SapurV1A.1229s0060, SapurV1A.0350s0100, SapurV1A.0221s0010,
SapurV1A.0728s0240, SapurV1A.0558s0140, SapurV1A.1723s0030, SapurV1A.0234s0180, SapurV1A.0964s0030, SapurV1A.0038s0470, SapurV1A.0174s0020, SapurV1A.0544s0190, SapurV1A.0035s0590, SapurV1A.0076s0120, SapurV1A.0878s0130, SapurV1A.0597s0060, SapurV1A.1440s0050, SapurV1A.0016s0500, SapurV1A.0153s0150, SapurV1A.0002s1250, SapurV1A.0468s0300, SapurV1A.0643s0160, SapurV1A.0375s0260, SapurV1A.0554s0080, SapurV1A.1044s0010, SapurV1A.0550s0180, SapurV1A.8654s0010, SapurV1A.0009s0330, SapurV1A.0199s0340,
SapurV1A.0005s0200, SapurV1A.1195s0060, SapurV1A.0817s0070, SapurV1A.0066s0370, SapurV1A.6810s0010, SapurV1A.0027s0900, SapurV1A.0317s0170, SapurV1A.1938s0010, SapurV1A.0008s0140, SapurV1A.0096s0290, SapurV1A.0894s0010, SapurV1A.0430s0170, SapurV1A.2662s0030, SapurV1A.1030s0010, SapurV1A.0155s0160, SapurV1A.3719s0020, SapurV1A.0517s0150, SapurV1A.0979s0010, SapurV1A.0791s0130, SapurV1A.0235s0260, SapurV1A.0324s0170, SapurV1A.0332s0030, SapurV1A.0174s0120, SapurV1A.0096s0300, SapurV1A.0519s0130,
SapurV1A.1210s0090, SapurV1A.0525s0100, SapurV1A.0756s0070, SapurV1A.5421s0010, SapurV1A.0065s0270, SapurV1A.1086s0120, SapurV1A.2489s0010, SapurV1A.1167s0070, SapurV1A.0352s0080, SapurV1A.6089s0010, SapurV1A.0647s0040, SapurV1A.0236s0210, SapurV1A.1399s0020, SapurV1A.0909s0010, SapurV1A.2259s0020, SapurV1A.1095s0080, SapurV1A.0801s0140, SapurV1A.0226s0110, SapurV1A.0140s0120, SapurV1A.1107s0030, SapurV1A.0435s0020, SapurV1A.1105s0130, SapurV1A.2183s0040, SapurV1A.0077s0430, SapurV1A.0250s0060,
SapurV1A.0135s0460, SapurV1A.0032s0330, SapurV1A.0019s1090, SapurV1A.0002s0810, SapurV1A.0013s0960, SapurV1A.0068s0760, SapurV1A.5879s0010, SapurV1A.0514s0210, SapurV1A.0299s0330, SapurV1A.0757s0090, SapurV1A.1424s0010, SapurV1A.0537s0160, SapurV1A.0909s0120, SapurV1A.0102s0110, SapurV1A.0414s0110, SapurV1A.3869s0010, SapurV1A.0089s0500, SapurV1A.2140s0020, SapurV1A.0403s0200, SapurV1A.0029s0590, SapurV1A.0014s0480, SapurV1A.0020s0360, SapurV1A.0019s1010, SapurV1A.0499s0160, SapurV1A.1249s0090,
SapurV1A.2548s0020, SapurV1A.1018s0080, SapurV1A.0803s0190, SapurV1A.0207s0110, SapurV1A.0030s0230, SapurV1A.0416s0130, SapurV1A.0325s0050, SapurV1A.0087s0080, SapurV1A.0213s0250, SapurV1A.0023s0510, SapurV1A.1064s0120, SapurV1A.0495s0030, SapurV1A.0131s0050, SapurV1A.2209s0020, SapurV1A.1218s0020, SapurV1A.0082s0360, SapurV1A.3015s0030, SapurV1A.0032s0310, SapurV1A.0372s0200, SapurV1A.0085s0310, SapurV1A.0023s0030, SapurV1A.1365s0120, SapurV1A.0681s0010, SapurV1A.0020s0090, SapurV1A.1486s0080,
SapurV1A.0573s0250, SapurV1A.0006s0280, SapurV1A.0182s0140, SapurV1A.3578s0010, SapurV1A.2900s0010, SapurV1A.0051s0020, SapurV1A.0040s0460, SapurV1A.0168s0020, SapurV1A.0510s0170, SapurV1A.0040s0110, SapurV1A.0072s0440, SapurV1A.0083s0020, SapurV1A.0844s0040, SapurV1A.0345s0290, SapurV1A.0009s0120, SapurV1A.0746s0090, SapurV1A.0158s0390, SapurV1A.0107s0090, SapurV1A.0233s0030, SapurV1A.0054s0440, SapurV1A.0311s0080, SapurV1A.2063s0010, SapurV1A.0412s0100, SapurV1A.0867s0100, SapurV1A.0595s0060,
SapurV1A.0423s0120, SapurV1A.0008s0960, SapurV1A.0070s0390, SapurV1A.0924s0020, SapurV1A.0046s0390, SapurV1A.0504s0140, SapurV1A.2087s0030, SapurV1A.0047s0060, SapurV1A.0032s0430, SapurV1A.0646s0050, SapurV1A.0225s0220, SapurV1A.0577s0050, SapurV1A.1307s0010, SapurV1A.0235s0180, SapurV1A.0089s0600, SapurV1A.0651s0040, SapurV1A.0077s0410, SapurV1A.1124s0100, SapurV1A.0236s0270, SapurV1A.3486s0010, SapurV1A.0857s0230, SapurV1A.2512s0010, SapurV1A.0744s0120, SapurV1A.0087s0300, SapurV1A.0117s0160,
SapurV1A.0364s0030, SapurV1A.0025s0280, SapurV1A.0377s0140, SapurV1A.0937s0030, SapurV1A.1486s0040, SapurV1A.1438s0050, SapurV1A.0391s0100, SapurV1A.0173s0150, SapurV1A.0231s0030, SapurV1A.0578s0150, SapurV1A.0103s0020, SapurV1A.0164s0310, SapurV1A.1133s0030, SapurV1A.0539s0220, SapurV1A.0626s0230, SapurV1A.1245s0050, SapurV1A.1138s0090, SapurV1A.0153s0230, SapurV1A.0840s0020, SapurV1A.0214s0140, SapurV1A.0773s0060, SapurV1A.0225s0130, SapurV1A.0354s0240, SapurV1A.0159s0250, SapurV1A.0194s0200,
SapurV1A.0003s0960, SapurV1A.0302s0160, SapurV1A.0668s0060, SapurV1A.0502s0210, SapurV1A.0481s0040, SapurV1A.1125s0040, SapurV1A.1327s0100, SapurV1A.3847s0010, SapurV1A.2420s0010, SapurV1A.0075s0230, SapurV1A.0053s0100, SapurV1A.0290s0220, SapurV1A.1221s0110, SapurV1A.1199s0020, SapurV1A.0754s0050, SapurV1A.0094s0290, SapurV1A.0072s0010, SapurV1A.0281s0070, SapurV1A.2159s0010, SapurV1A.0690s0210, SapurV1A.0051s0180, SapurV1A.4893s0010, SapurV1A.0001s1970, SapurV1A.3517s0020, SapurV1A.6877s0010,
SapurV1A.0042s0210, SapurV1A.1339s0010, SapurV1A.1357s0030, SapurV1A.0263s0330, SapurV1A.2735s0020, SapurV1A.0459s0090, SapurV1A.0507s0260, SapurV1A.1674s0020, SapurV1A.0996s0050, SapurV1A.0698s0070, SapurV1A.0140s0070, SapurV1A.0176s0380, SapurV1A.0349s0090, SapurV1A.0171s0350, SapurV1A.0866s0040, SapurV1A.0229s0110, SapurV1A.0103s0330, SapurV1A.1212s0170, SapurV1A.0429s0220, SapurV1A.0083s0270, SapurV1A.0104s0380, SapurV1A.0069s0240, SapurV1A.2038s0020, SapurV1A.0218s0020, SapurV1A.1680s0030,
SapurV1A.2162s0020, SapurV1A.1349s0060, SapurV1A.2069s0040, SapurV1A.8548s0010, SapurV1A.0181s0200, SapurV1A.3707s0010, SapurV1A.0044s0280, SapurV1A.0013s0410, SapurV1A.0638s0030, SapurV1A.0294s0230, SapurV1A.0004s0580, SapurV1A.0293s0030, SapurV1A.0588s0070, SapurV1A.0360s0170, SapurV1A.0957s0140, SapurV1A.2008s0030, SapurV1A.0218s0130, SapurV1A.0962s0040, SapurV1A.0263s0370, SapurV1A.0206s0150, SapurV1A.0305s0130, SapurV1A.2011s0010, SapurV1A.2003s0050, SapurV1A.2838s0020, SapurV1A.0038s0670,
SapurV1A.0396s0170, SapurV1A.0074s0150, SapurV1A.0010s0640, SapurV1A.0084s0510, SapurV1A.0254s0050, SapurV1A.0210s0240, SapurV1A.0019s0080, SapurV1A.0154s0170, SapurV1A.0484s0160, SapurV1A.0569s0060, SapurV1A.0892s0050, SapurV1A.0221s0160, SapurV1A.0650s0080, SapurV1A.0036s0300, SapurV1A.0042s0360, SapurV1A.0041s0760, SapurV1A.0057s0380, SapurV1A.1320s0070, SapurV1A.0453s0010, SapurV1A.3400s0020, SapurV1A.0221s0200, SapurV1A.0198s0020, SapurV1A.0174s0180, SapurV1A.1043s0020, SapurV1A.1041s0010,
SapurV1A.0367s0140, SapurV1A.0203s0040, SapurV1A.0385s0070, SapurV1A.0671s0100, SapurV1A.1408s0080, SapurV1A.0057s0480, SapurV1A.0131s0230, SapurV1A.0085s0220, SapurV1A.0449s0290, SapurV1A.2234s0040, SapurV1A.0137s0220, SapurV1A.0052s0490, SapurV1A.0532s0120, SapurV1A.1313s0120, SapurV1A.0124s0140, SapurV1A.0421s0010, SapurV1A.0411s0270, SapurV1A.0060s0120, SapurV1A.0101s0090, SapurV1A.0092s0510, SapurV1A.3633s0020, SapurV1A.0065s0420, SapurV1A.0092s0140, SapurV1A.0272s0080, SapurV1A.1044s0210,
SapurV1A.1096s0020, SapurV1A.1076s0060, SapurV1A.5878s0010, SapurV1A.0147s0040, SapurV1A.2332s0040, SapurV1A.1213s0060, SapurV1A.0512s0080, SapurV1A.0853s0060, SapurV1A.0042s0730, SapurV1A.0392s0130, SapurV1A.0262s0260, SapurV1A.1131s0040, SapurV1A.1660s0030, SapurV1A.0762s0120, SapurV1A.0033s0060, SapurV1A.1744s0030, SapurV1A.2032s0010, SapurV1A.2325s0040, SapurV1A.0272s0090, SapurV1A.0088s0250, SapurV1A.0161s0010, SapurV1A.0948s0150, SapurV1A.4828s0010, SapurV1A.0699s0260, SapurV1A.0660s0170,
SapurV1A.0019s1050, SapurV1A.0787s0110, SapurV1A.0969s0030, SapurV1A.0056s0660, SapurV1A.0899s0140, SapurV1A.0040s0570, SapurV1A.0001s1580, SapurV1A.0109s0250, SapurV1A.1218s0070, SapurV1A.1501s0040, SapurV1A.0310s0030, SapurV1A.0008s0570, SapurV1A.0124s0300, SapurV1A.0750s0070, SapurV1A.1066s0060, SapurV1A.0307s0160, SapurV1A.0417s0250, SapurV1A.0264s0140, SapurV1A.0624s0140, SapurV1A.1416s0020, SapurV1A.0137s0120, SapurV1A.0346s0050, SapurV1A.0332s0130, SapurV1A.0298s0140, SapurV1A.0021s0080,
SapurV1A.1897s0070, SapurV1A.0275s0090, SapurV1A.0234s0040, SapurV1A.0019s0780, SapurV1A.0477s0130, SapurV1A.4300s0010, SapurV1A.0034s0680, SapurV1A.2389s0050, SapurV1A.0136s0060, SapurV1A.0116s0180, SapurV1A.0838s0010, SapurV1A.0172s0050, SapurV1A.0302s0110, SapurV1A.0145s0440, SapurV1A.1671s0020, SapurV1A.0077s0520, SapurV1A.2581s0020, SapurV1A.0346s0030, SapurV1A.0721s0040, SapurV1A.4021s0020, SapurV1A.0407s0120, SapurV1A.1086s0100, SapurV1A.0004s0150, SapurV1A.0229s0040, SapurV1A.0156s0150,
SapurV1A.0486s0070, SapurV1A.1160s0100, SapurV1A.0270s0120, SapurV1A.0146s0060, SapurV1A.0060s0670, SapurV1A.0014s0490, SapurV1A.0095s0040, SapurV1A.0009s0700, SapurV1A.2754s0020, SapurV1A.0419s0270, SapurV1A.0134s0430, SapurV1A.0030s0450, SapurV1A.1780s0010, SapurV1A.1134s0050, SapurV1A.0086s0600, SapurV1A.0368s0240, SapurV1A.0728s0230, SapurV1A.0652s0040, SapurV1A.0035s0420, SapurV1A.0064s0330, SapurV1A.0102s0070, SapurV1A.0501s0060, SapurV1A.1843s0030, SapurV1A.0047s0570, SapurV1A.0332s0140,
SapurV1A.4643s0010, SapurV1A.0030s0460, SapurV1A.0495s0090, SapurV1A.0096s0370, SapurV1A.1544s0090, SapurV1A.6694s0010, SapurV1A.0081s0720, SapurV1A.2651s0010, SapurV1A.1944s0070, SapurV1A.0159s0300, SapurV1A.0410s0180, SapurV1A.0373s0010, SapurV1A.0010s0130, SapurV1A.0006s1190, SapurV1A.0210s0130, SapurV1A.0277s0040, SapurV1A.0008s0740, SapurV1A.0072s0430, SapurV1A.0586s0060, SapurV1A.0768s0050, SapurV1A.1486s0120, SapurV1A.0364s0080, SapurV1A.0025s0110, SapurV1A.0278s0190, SapurV1A.0007s0730,
SapurV1A.0005s0660, SapurV1A.0407s0160, SapurV1A.0657s0150, SapurV1A.0376s0090, SapurV1A.1160s0060, SapurV1A.2209s0010, SapurV1A.0379s0310, SapurV1A.0309s0090, SapurV1A.0215s0310, SapurV1A.0011s0150, SapurV1A.0086s0060, SapurV1A.1588s0020, SapurV1A.0068s0530, SapurV1A.0577s0230, SapurV1A.2367s0010, SapurV1A.0510s0200, SapurV1A.0966s0030, SapurV1A.2443s0040, SapurV1A.0022s0600, SapurV1A.0008s1050, SapurV1A.1200s0070, SapurV1A.0575s0050, SapurV1A.0096s0250, SapurV1A.0295s0100, SapurV1A.0805s0130,
SapurV1A.1028s0030, SapurV1A.1022s0080, SapurV1A.0610s0080, SapurV1A.0943s0090, SapurV1A.0556s0050, SapurV1A.1133s0040, SapurV1A.2041s0030, SapurV1A.1114s0070, SapurV1A.0712s0120, SapurV1A.2093s0010, SapurV1A.0094s0270, SapurV1A.0022s0450, SapurV1A.0362s0020, SapurV1A.0372s0170, SapurV1A.1119s0070, SapurV1A.1039s0010, SapurV1A.1409s0020, SapurV1A.0344s0310, SapurV1A.0222s0400, SapurV1A.0858s0100, SapurV1A.0205s0410, SapurV1A.0032s0710, SapurV1A.0384s0150, SapurV1A.1374s0030, SapurV1A.1285s0070,
SapurV1A.0969s0040, SapurV1A.1853s0010, SapurV1A.0040s0340, SapurV1A.0755s0100, SapurV1A.0465s0010, SapurV1A.0365s0170, SapurV1A.1145s0070, SapurV1A.0122s0520, SapurV1A.2773s0020, SapurV1A.0038s0400, SapurV1A.0019s0030, SapurV1A.0493s0210, SapurV1A.0657s0060, SapurV1A.0080s0030, SapurV1A.0307s0030, SapurV1A.0361s0300, SapurV1A.0188s0130, SapurV1A.0470s0220, SapurV1A.4388s0010, SapurV1A.4099s0020, SapurV1A.0149s0290, SapurV1A.4072s0010, SapurV1A.0070s0920, SapurV1A.0093s0340, SapurV1A.0057s0220
